Glutamate metabolism in Bacteroides thetaiotaomicron ERR2221312
Subsystem of AGORA2 Bacteroides thetaiotaomicron ERR2221312, a genome-scale metabolic model of Bacteroides thetaiotaomicron ERR2221312, version 2.01. It holds 9 reactions and 15 genes.

- D-Glutamate <-> L-glutamate in the cytosol. glutamate racemase (EC 5.1.1.3), encoded by ERR2221312.contigs.RAST.CDS.978.
- ATP + L-glutamate + Ammonium -> ADP + L-glutamine + H+ + phosphate in the cytosol. Glutamine Synthetase (EC 6.3.1.2), encoded by (ERR2221312.contigs.RAST.CDS.3383 or ERR2221312.contigs.RAST.CDS.2874) or ERR2221312.contigs.RAST.CDS.1375.
- L-glutamine + H2O -> L-glutamate + Ammonium in the cytosol. glutaminase (EC 1.4.1.13, 1.4.7.1, 3.5.1.2, 3.5.1.38, 4.3.3.6, 6.3.4.2, 6.3.5.2, 6.3.5.4, 6.3.5.5), encoded by ERR2221312.contigs.RAST.CDS.240 or ERR2221312.contigs.RAST.CDS.5126.
- L-glutamate + H+ -> 4-Aminobutanoate + CO2 in the cytosol. Glutamate Decarboxylase (EC 4.1.1.15), encoded by ERR2221312.contigs.RAST.CDS.239.
- L-glutamate + H2O + NAD+ -> 2-Oxoglutarate + H+ + NADH + Ammonium in the cytosol. glutamate dehydrogenase (NAD) (EC 1.4.1.4), encoded by ERR2221312.contigs.RAST.CDS.3816 or ERR2221312.contigs.RAST.CDS.3820.
- L-glutamate + H2O + NADP+ <-> 2-Oxoglutarate + H+ + NADPH + Ammonium in the cytosol. glutamate dehydrogenase (NADP) (EC 1.4.1.4), encoded by ERR2221312.contigs.RAST.CDS.3816.
- 2 L-glutamate + NADP+ <-> 2-Oxoglutarate + L-glutamine + H+ + NADPH in the cytosol. L-Glutamate:NADP+ oxidoreductase (transaminating) (EC 1.4.1.13), encoded by ERR2221312.contigs.RAST.CDS.3392 and (ERR2221312.contigs.RAST.CDS.3393 or ERR2221312.contigs.RAST.CDS.3434 or ERR2221312.contigs.RAST.CDS.2230 or ERR2221312.contigs.RAST.CDS.1809).
- 1-Pyrroline-5-carboxylate + 2 H2O + NAD+ -> L-glutamate + H+ + NADH in the cytosol. 1-pyrroline-5-carboxylate dehydrogenase (EC 1.5.1.12), encoded by ERR2221312.contigs.RAST.CDS.4056.
- L-Glutamate 5-semialdehyde + H2O + NAD+ -> L-glutamate + 2 H+ + NADH in the cytosol. 1-pyrroline-5-carboxylate dehydrogenase (EC 1.5.1.12), encoded by ERR2221312.contigs.RAST.CDS.4056.

Genes: ERR2221312.contigs.RAST.CDS.3383, ERR2221312.contigs.RAST.CDS.2874, ERR2221312.contigs.RAST.CDS.1375, ERR2221312.contigs.RAST.CDS.239, ERR2221312.contigs.RAST.CDS.3816, ERR2221312.contigs.RAST.CDS.3820, ERR2221312.contigs.RAST.CDS.240, ERR2221312.contigs.RAST.CDS.5126, ERR2221312.contigs.RAST.CDS.3392, ERR2221312.contigs.RAST.CDS.3393, ERR2221312.contigs.RAST.CDS.3434, ERR2221312.contigs.RAST.CDS.2230, ERR2221312.contigs.RAST.CDS.1809, ERR2221312.contigs.RAST.CDS.978, ERR2221312.contigs.RAST.CDS.4056